Organism: Glycine max
Source: MapMan bin assignment (MapMan store resource 533)

Genes assigned to this bin (10):
- LOC100812709 (E3 ubiquitin-protein ligase RZFP34)
- LOC100812023 (C2H2-Zn transcription factor)
- LOC100781566 (E3 ubiquitin-protein ligase MIEL1)
- LOC100803569 (probable E3 ubiquitin-protein ligase RZFP34)
- LOC100818374 (E3 ubiquitin-protein ligase MIEL1)
- LOC100792038 (RING finger and CHY zinc finger domain-containing protein 1-like)
- LOC100777215 (E3 ubiquitin-protein ligase RZFP34)
- LOC100812246 (E3 ubiquitin-protein ligase MIEL1)
- LOC100812839 (RING finger and CHY zinc finger domain-containing protein 1-like)
- LOC100783915 (probable E3 ubiquitin-protein ligase RZFP34)

MapMan bin: Protein homeostasis > ubiquitin-proteasome system > ubiquitin-fold protein conjugation > ubiquitin conjugation (ubiquitylation) > ubiquitin-ligase E3 activities > RING-domain E3 ligase activities > E3 ubiquitin ligase (CHY)
Identifier: 19.2.2.1.4.3.14
Parent bin: Protein homeostasis > ubiquitin-proteasome system > ubiquitin-fold protein conjugation > ubiquitin conjugation (ubiquitylation) > ubiquitin-ligase E3 activities > RING-domain E3 ligase activities
